Pathway: Amino sugar and nucleotide sugar metabolism - Roseimaritima multifibrata
KEGG pathway rml00520
Organism: Roseimaritima multifibrata (Prokaryotes > Bacteria > Planctomycetota > Roseimaritima)
Derived from the reference map by orthology, which does not show that the pathway is active here.
Class: Metabolism > Glycan biosynthesis and metabolism

GDP-Man biosynthesis, Fru-6P => GDP-Man (module M01000, complete in this genome):
1) D-Fructose 6-phosphate <=> D-Mannose 6-phosphate. D-Mannose 6-phosphate <=> D-Fructose 6-phosphate (R00772, EC 5.3.1.8). Catalysed by mannose-6-phosphate isomerase: yvyI (FF011L_08400).
2) D-Mannose 6-phosphate <=> D-Mannose 1-phosphate (R01818, EC 5.4.2.8). Catalysed by phosphomannomutase: glmM (FF011L_07770).
3) D-Mannose 1-phosphate <=> GDP-mannose. GTP + D-Mannose 1-phosphate <=> Diphosphate + GDP-mannose (R00885, EC 2.7.7.13). Catalysed by mannose-1-phosphate guanylyltransferase: manC (FF011L_09540).

UDP-GlcA/GalA biosynthesis, UDP-Glc => UDP-GlcA => UDP-GalA (module M00999, complete in this genome):
1) UDP-glucose => UDP-glucuronate. UDP-glucose + H2O + 2 NAD+ <=> UDP-glucuronate + 2 NADH + 2 H+ (R00286, EC 1.1.1.22). Catalysed by UDPglucose 6-dehydrogenase: tuaD (FF011L_55230).
2) UDP-glucuronate <=> UDP-D-galacturonate (R01385, EC 5.1.3.6). Catalysed by UDP-glucuronate 4-epimerase: FF011L_10470.

UDP-MurNAc biosynthesis, Fru-6P => UDP-MurNAc (module M00995, partly present):
1) D-Fructose 6-phosphate => D-Glucosamine 6-phosphate. L-Glutamine + D-Fructose 6-phosphate <=> L-Glutamate + D-Glucosamine 6-phosphate (R00768, EC 2.6.1.16). Catalysed by glutamine---fructose-6-phosphate transaminase (isomerizing): glmS (FF011L_10490).
2) D-Glucosamine 6-phosphate <=> alpha-D-Glucosamine 1-phosphate. Reaction R02060. No gene is listed for this step.
3) alpha-D-Glucosamine 1-phosphate => N-Acetyl-alpha-D-glucosamine 1-phosphate. Acetyl-CoA + alpha-D-Glucosamine 1-phosphate <=> CoA + N-Acetyl-alpha-D-glucosamine 1-phosphate (R05332, EC 2.3.1.157). Catalysed by bifunctional UDP-N-acetylglucosamine pyrophosphorylase / glucosamine-1-phosphate N-acetyltransferase: glmU_1 (FF011L_03880).
4) N-Acetyl-alpha-D-glucosamine 1-phosphate => UDP-N-acetyl-alpha-D-glucosamine. UTP + N-Acetyl-alpha-D-glucosamine 1-phosphate <=> Diphosphate + UDP-N-acetyl-alpha-D-glucosamine (R00416, EC 2.7.7.23). Catalysed by UDP-N-acetylglucosamine/UDP-N-acetylgalactosamine diphosphorylase: FF011L_23610; bifunctional UDP-N-acetylglucosamine pyrophosphorylase / glucosamine-1-phosphate N-acetyltransferase: glmU_1.
5) UDP-N-acetyl-alpha-D-glucosamine => UDP-N-acetyl-3-(1-carboxyvinyl)-D-glucosamine. Reaction R00660. No gene is listed for this step.
6) UDP-N-acetyl-3-(1-carboxyvinyl)-D-glucosamine => UDP-N-acetylmuramate. UDP-N-acetylmuramate + NAD+ <=> UDP-N-acetyl-3-(1-carboxyvinyl)-D-glucosamine + NADH + H+ (R03191, EC 1.3.1.98). Catalysed by UDP-N-acetylmuramate dehydrogenase: murB (FF011L_10960). Alternatively: UDP-N-acetylmuramate + NADP+ <=> UDP-N-acetyl-3-(1-carboxyvinyl)-D-glucosamine + NADPH + H+ (R03192, EC 1.3.1.98). Catalysed by UDP-N-acetylmuramate dehydrogenase: murB.

UDP-Glc biosynthesis, Glc => UDP-Glc (module M00549, partly present):
1) alpha-D-Glucose => alpha-D-Glucose 6-phosphate. ATP + alpha-D-Glucose <=> ADP + alpha-D-Glucose 6-phosphate (R01786, EC 2.7.1.2). Catalysed by glucokinase: glkA (FF011L_46720), glcK (FF011L_11410).
2) alpha-D-Glucose 6-phosphate <=> D-Glucose 1-phosphate. D-Glucose 1-phosphate <=> alpha-D-Glucose 6-phosphate (R00959, EC 5.4.2.2). Catalysed by phosphoglucomutase: pgm (FF011L_48320).
3) D-Glucose 1-phosphate <=> UDP-glucose. Reaction R00289. No gene is listed for this step.

Further reactions:
- N-Acetyl-alpha-D-galactosamine 1-phosphate <=> UDP-N-acetyl-D-galactosamine. UTP + N-Acetyl-alpha-D-galactosamine 1-phosphate <=> Diphosphate + UDP-N-acetyl-D-galactosamine (R10183, EC 2.7.7.83). Catalysed by UDP-N-acetylglucosamine/UDP-N-acetylgalactosamine diphosphorylase: FF011L_23610.
- UDP-glucuronate => UDP-D-xylose. UDP-glucuronate <=> UDP-D-xylose + CO2 (R01384, EC 4.1.1.35). Catalysed by UDP-glucuronate decarboxylase: FF011L_25290.
- alpha-D-Galactose 1-phosphate <=> UDP-alpha-D-galactose. UDP-glucose + alpha-D-Galactose 1-phosphate <=> D-Glucose 1-phosphate + UDP-alpha-D-galactose (R00955, EC 2.7.7.12). Catalysed by UDPglucose--hexose-1-phosphate uridylyltransferase: galT (FF011L_10440).
- UDP-glucose <=> UDP-alpha-D-galactose (R00291, EC 5.1.3.2). Catalysed by UDP-glucose 4-epimerase: FF011L_41730, galE (FF011L_43160), strE (FF011L_49990).
- D-Glucosamine 6-phosphate => D-Fructose 6-phosphate. D-Glucosamine 6-phosphate + H2O <=> D-Fructose 6-phosphate + Ammonia (R00765, EC 3.5.99.6). Catalysed by glucosamine-6-phosphate deaminase: nagB_2 (FF011L_41800), nagB_3 (FF011L_52160), nagB_1 (FF011L_23180).
- UDP-N-acetyl-alpha-D-glucosamine <=> UDP-N-acetyl-D-mannosamine (R00420, EC 5.1.3.14). Catalysed by UDP-N-acetylglucosamine 2-epimerase (non-hydrolysing): wecB (FF011L_40990), wbpI (FF011L_46170).
- N-Acetyl-D-glucosamine <=> N-Acetyl-D-mannosamine (R01207, EC 5.1.3.8). Catalysed by N-acylglucosamine 2-epimerase: FF011L_46610.
- N-Acetyl-D-glucosamine 6-phosphate => D-Glucosamine 6-phosphate. N-Acetyl-D-glucosamine 6-phosphate + H2O <=> D-Glucosamine 6-phosphate + Acetate (R02059, EC 3.5.1.25). Catalysed by N-acetylglucosamine-6-phosphate deacetylase: nagA_3 (FF011L_52150), nagA_1 (FF011L_02180).
- N-Acetylmuramic acid 6-phosphate <=> N-Acetyl-D-glucosamine 6-phosphate. (R)-Lactate + N-Acetyl-D-glucosamine 6-phosphate <=> N-Acetylmuramic acid 6-phosphate + H2O (R08555, EC 4.2.1.126). Catalysed by N-acetylmuramic acid 6-phosphate etherase: murQ (FF011L_23850).
- alpha-D-Glucose 6-phosphate <=> beta-D-Fructose 6-phosphate (R02740, EC 5.3.1.9). Catalysed by glucose-6-phosphate isomerase: pgi (FF011L_41340).
- alpha-D-Glucose 6-phosphate <=> D-Fructose 6-phosphate (R13199, EC 5.3.1.9). Catalysed by glucose-6-phosphate isomerase: pgi.
- D-Glucose 1-phosphate <=> ADP-glucose. ATP + D-Glucose 1-phosphate <=> Diphosphate + ADP-glucose (R00948, EC 2.7.7.27). Catalysed by glucose-1-phosphate adenylyltransferase: glgC_1 (FF011L_00430), glgC_2 (FF011L_22200).
- D-Glucose 1-phosphate <=> CDP-glucose. CTP + D-Glucose 1-phosphate <=> Diphosphate + CDP-glucose (R00956, EC 2.7.7.33). Catalysed by glucose-1-phosphate cytidylyltransferase: rfbF (FF011L_47800).
- GDP-L-fucose <=> GDP-4-dehydro-6-deoxy-D-mannose. GDP-L-fucose + NADP+ <=> GDP-4-dehydro-6-deoxy-D-mannose + NADPH + H+ (R05692, EC 1.1.1.271). Catalysed by GDP-L-fucose synthase: fcl (FF011L_51350).
- D-Fructose => D-Fructose 6-phosphate. ATP + D-Fructose <=> ADP + D-Fructose 6-phosphate (R00760, EC 2.7.1.4). Catalysed by fructokinase: kdgK (FF011L_23220).

Other genes on the map:
- nanA (FF011L_05340): N-acetylneuraminate lyase [K01639; EC 4.1.3.3]
- wbpA (FF011L_18750): UDP-N-acetyl-D-glucosamine 6-dehydrogenase [K13015; EC 1.1.1.136]
- neuB_1 (FF011L_46220): N,N'-diacetyllegionaminic acid synthase [K18430; EC 2.5.1.101]
- gmd_1 (FF011L_18320): GDP-mannose 4,6-dehydratase [K01711; EC 4.2.1.47]
- gmd_2 (FF011L_28850): GDP-mannose 4,6-dehydratase [K01711; EC 4.2.1.47]
- rfbG (FF011L_47790): CDP-glucose 4,6-dehydratase [K01709; EC 4.2.1.45]
- rfbE (FF011L_41660): CDP-paratose 2-epimerase [K12454; EC 5.1.3.10]

Modules complete in this genome:
- UDP-GlcA/GalA biosynthesis, UDP-Glc => UDP-GlcA => UDP-GalA (M00999)
- GDP-Man biosynthesis, Fru-6P => GDP-Man (M01000)
